Pathway: Citrate cycle (TCA cycle) - Clostridium beijerinckii NCIMB 8052
KEGG pathway cbe00020
Organism: Clostridium beijerinckii NCIMB 8052 (Prokaryotes > Bacteria > Clostridia > Clostridium)
Genes are placed on KEGG's reference pathway by orthology. The organism may not use every step.
Class: Metabolism > Carbohydrate metabolism

## Citrate cycle (TCA cycle, Krebs cycle) (module M00009, partly present)
(1) Acetyl-CoA + Oxaloacetate <=> Citrate. Reaction R00351. No gene is listed for this step.
(2) Citrate <=> Isocitrate. Citrate <=> cis-Aconitate + H2O (R01325, EC 4.2.1.3). Catalysed by aconitate hydratase: Cbei_0070. Then: Isocitrate <=> cis-Aconitate + H2O (R01900, EC 4.2.1.3). Catalysed by aconitate hydratase: Cbei_0070. Alternatively: Citrate <=> Isocitrate (R01324, EC 4.2.1.3). Catalysed by aconitate hydratase: Cbei_0070.
(3) Isocitrate => 2-Oxoglutarate. Isocitrate + NADP+ <=> Oxalosuccinate + NADPH + H+ (R01899, EC 1.1.1.42). Catalysed by isocitrate dehydrogenase: Cbei_4199. Then: Oxalosuccinate <=> 2-Oxoglutarate + CO2 (R00268, EC 1.1.1.42). Catalysed by isocitrate dehydrogenase: Cbei_4199. Alternatively: Isocitrate + NADP+ <=> 2-Oxoglutarate + CO2 + NADPH + H+ (R00267, EC 1.1.1.42). Catalysed by isocitrate dehydrogenase: Cbei_4199.
(4) 2-Oxoglutarate + Enzyme N6-(lipoyl)lysine => [Dihydrolipoyllysine-residue succinyltransferase] S-succinyldihydrolipoyllysine. Reaction R00621 then R03316 or R01700. No gene is listed for this step.
(5) [Dihydrolipoyllysine-residue succinyltransferase] S-succinyldihydrolipoyllysine <=> Succinyl-CoA + Enzyme N6-(dihydrolipoyl)lysine. Reaction R02570. No gene is listed for this step.
(6) Enzyme N6-(dihydrolipoyl)lysine <=> Enzyme N6-(lipoyl)lysine. Reaction R07618. No gene is listed for this step.
  Alternative to steps 4-5: 2-Oxoglutarate <=> Succinyl-CoA. 2 Reduced ferredoxin + Succinyl-CoA + CO2 + 2 H+ <=> 2 Oxidized ferredoxin + 2-Oxoglutarate + CoA (R01197, EC 1.2.7.11, 1.2.7.3). Catalysed by 2-oxoglutarate/2-oxoacid ferredoxin oxidoreductase subunit alpha: Cbei_4042; 2-oxoglutarate/2-oxoacid ferredoxin oxidoreductase subunit beta: Cbei_4041, Cbei_3642.
(7) Succinyl-CoA <=> Succinate. Reaction R00405 or R00432 or R00727 or R10343. No gene is listed for this step.
(8) Succinate <=> Fumarate. Reaction R02164. No gene is listed for this step.
(9) Fumarate <=> (S)-Malate. (S)-Malate <=> Fumarate + H2O (R01082, EC 4.2.1.2). Catalysed by fumarate hydratase subunit alpha: Cbei_0189; fumarate hydratase subunit beta: Cbei_0190.
(10) (S)-Malate => Oxaloacetate. Reaction R00342 or R00361. No gene is listed for this step.

## Further reactions
  Pyruvate <=> Acetyl-CoA. 2 Reduced ferredoxin + Acetyl-CoA + CO2 + 2 H+ <=> 2 Oxidized ferredoxin + Pyruvate + CoA (R01196, EC 1.2.7.1, 1.2.7.11). Catalysed by 2-oxoglutarate/2-oxoacid ferredoxin oxidoreductase subunit alpha: Cbei_4042; 2-oxoglutarate/2-oxoacid ferredoxin oxidoreductase subunit beta: Cbei_4041, Cbei_3642; pyruvate-ferredoxin/flavodoxin oxidoreductase: Cbei_4318, Cbei_1458, Cbei_1853.
  Pyruvate => Oxaloacetate. ATP + Pyruvate + HCO3- <=> ADP + Orthophosphate + Oxaloacetate (R00344, EC 6.4.1.1). Catalysed by pyruvate carboxylase: Cbei_4960.

## Modules complete in this genome
  Pyruvate oxidation, pyruvate => acetyl-CoA (M00307)
